Lactobacillus plantarum subsp. argentoratensis DSM 16365 (Tjmoutinho/Lactobacillus): Primary bile acid biosynthesis
Organism: Lactiplantibacillus argentoratensis DSM 16365
6 reactions and 4 genes.
The model file names no subsystems; reactions are grouped by the subsystem or pathway that their identifiers have in BiGG, VMH, KEGG or MetaCyc, so a group may be only a fragment of its pathway.

1. chenodeoxycholoyltaurine amidohydrolase, EC 3.5.1.24, 3.5.1.74
   H2O + Taurochenodeoxycholate <-> Taurine + Chenodiol  (cytosol)
   Genes: 1423831_._3_._peg_._334

2. Taurocholate amidohydrolase, EC 3.5.1.24
   H2O + Taurocholate <-> Taurine + Cholate  (cytosol)
   Genes: 1423831_._3_._peg_._334

3. Glycocholate amidohydrolase, EC 3.5.1.24
   H2O + Glycocholate <-> Glycine + Cholate  (cytosol)
   Genes: 1423831_._3_._peg_._334

4. Glycochenodeoxycholate amidohydrolase, EC 3.5.1.24
   H2O + Glycochenodeoxycholate <-> Glycine + Chenodiol  (cytosol)
   Genes: 1423831_._3_._peg_._334

5. 3alpha,7alpha,12alpha-trihydroxy-5beta-cholanoyl-CoA:propanoyl-CoA C-acyltransferase, EC 2.3.1.176
   Propionyl-CoA + Choloyl-CoA <-> CoA + 3alpha,7alpha,12alpha-Trihydroxy-5beta-24-oxocholestanoyl-CoA  (cytosol)
   Genes: 1423831_._3_._peg_._1193 or 1423831_._3_._peg_._2166 or 1423831_._3_._peg_._442

6. Propanoyl-CoA:acetyl-CoA C-acyltransferase, EC 2.3.1.176
   Propionyl-CoA + Chenodeoxycholoyl-CoA <-> CoA + 3alpha,7alpha-Dihydroxy-5beta-24-oxocholestanoyl-CoA  (cytosol)
   Genes: 1423831_._3_._peg_._1193 or 1423831_._3_._peg_._2166 or 1423831_._3_._peg_._442

Genes: 1423831_._3_._peg_._334, 1423831_._3_._peg_._1193, 1423831_._3_._peg_._2166, 1423831_._3_._peg_._442